Organism: Physcomitrium patens
Source: MapMan bin assignment (MapMan store resource 542)

Genes assigned to this bin (4):
pp3c23_19710v3.1, pp3c24_17380v3.1, pp3c20_7040v3.1, pp3c8_16970v3.1

MapMan bin: Amino acid metabolism > aspartate group amino acid biosynthesis > aspartate-derived amino acids > threonine > threonine synthase
Identifier: 4.2.2.7.1
Parent bin: Amino acid metabolism > aspartate group amino acid biosynthesis > aspartate-derived amino acids > threonine
